LPS core biosynthesis in Leptobacterium flavescens

Class: Bacterial outer membrane biogenesis. Proteins placed by automatic annotation (unreviewed entries).

Member: lipid IVA 3-deoxy-D-manno-octulosonic acid transferase (EC 2.4.99.12). Genes: GWK08_04815 (A0A6P0UHE9)
  lipid IVA (E. coli) + CMP-3-deoxy-beta-D-manno-octulosonate = alpha-Kdo-(2->6)-lipid IVA (E. coli) + CMP + H(+) [RHEA:28066]
